Xylene degradation - Klebsiella terrigena
KEGG pathway rtg00622
Organism: Klebsiella terrigena (Prokaryotes > Bacteria > Enterobacteria > Klebsiella)
Genes are placed on KEGG's reference pathway by orthology. The organism may not use every step.
Class: Metabolism > Xenobiotics biodegradation and metabolism

Benzoate degradation, benzoate => catechol / methylbenzoate => methylcatechol (module M00551, complete in this genome)
1. Benzoate => (1R,6S)-1,6-Dihydroxycyclohexa-2,4-diene-1-carboxylate. Benzoate + NADH + H+ + Oxygen <=> (1R,6S)-1,6-Dihydroxycyclohexa-2,4-diene-1-carboxylate + NAD+ (R05621, EC 1.14.12.10). Catalysed by benzoate/toluate 1,2-dioxygenase subunit alpha: cbdA (NCTC13098_03818); benzoate/toluate 1,2-dioxygenase subunit beta: cbdB (NCTC13098_03817); benzoate/toluate 1,2-dioxygenase reductase component: benC (NCTC13098_03816).
2. (1R,6S)-1,6-Dihydroxycyclohexa-2,4-diene-1-carboxylate => Catechol. (1R,6S)-1,6-Dihydroxycyclohexa-2,4-diene-1-carboxylate + NAD+ <=> Catechol + NADH + CO2 + H+ (R00813, EC 1.3.1.25). Catalysed by dihydroxycyclohexadiene carboxylate dehydrogenase: lvr_2 (NCTC13098_03815).
3. New starting compound: Toluate => cis-1,2-Dihydroxy-4-methylcyclohexa-3,5-diene-1-carboxylate. Toluate + Oxygen + NADH + H+ <=> cis-1,2-Dihydroxy-4-methylcyclohexa-3,5-diene-1-carboxylate + NAD+ (R05290, EC 1.14.12.-). Catalysed by benzoate/toluate 1,2-dioxygenase subunit alpha: cbdA; benzoate/toluate 1,2-dioxygenase subunit beta: cbdB; benzoate/toluate 1,2-dioxygenase reductase component: benC.
4. cis-1,2-Dihydroxy-4-methylcyclohexa-3,5-diene-1-carboxylate => 4-Methylcatechol. cis-1,2-Dihydroxy-4-methylcyclohexa-3,5-diene-1-carboxylate + NAD+ <=> 4-Methylcatechol + CO2 + NADH + H+ (R05292, EC 1.3.1.67). Catalysed by dihydroxycyclohexadiene carboxylate dehydrogenase: lvr_2.
5. New starting compound: o-Toluate => 1,2-Dihydroxy-6-methylcyclohexa-3,5-dienecarboxylate. o-Toluate + Oxygen + NADH + H+ <=> 1,2-Dihydroxy-6-methylcyclohexa-3,5-dienecarboxylate + NAD+ (R05428, EC 1.14.12.-). Catalysed by benzoate/toluate 1,2-dioxygenase subunit alpha: cbdA; benzoate/toluate 1,2-dioxygenase subunit beta: cbdB; benzoate/toluate 1,2-dioxygenase reductase component: benC.
6. 1,2-Dihydroxy-6-methylcyclohexa-3,5-dienecarboxylate => 2,3-Dihydroxytoluene. 1,2-Dihydroxy-6-methylcyclohexa-3,5-dienecarboxylate + NAD+ <=> 2,3-Dihydroxytoluene + NADH + CO2 + H+ (R05314, EC 1.3.1.68). Catalysed by dihydroxycyclohexadiene carboxylate dehydrogenase: lvr_2.
7. New starting compound: m-Methylbenzoate => 1,6-Dihydroxy-5-methylcyclohexa-2,4-dienecarboxylate. m-Methylbenzoate + NADH + Oxygen + H+ <=> 1,6-Dihydroxy-5-methylcyclohexa-2,4-dienecarboxylate + NAD+ (R05665, EC 1.14.12.-). Catalysed by benzoate/toluate 1,2-dioxygenase subunit alpha: cbdA; benzoate/toluate 1,2-dioxygenase subunit beta: cbdB; benzoate/toluate 1,2-dioxygenase reductase component: benC.
8. 1,6-Dihydroxy-5-methylcyclohexa-2,4-dienecarboxylate => 2,3-Dihydroxytoluene. 1,6-Dihydroxy-5-methylcyclohexa-2,4-dienecarboxylate + NAD+ <=> 2,3-Dihydroxytoluene + CO2 + NADH + H+ (R05309, EC 1.3.1.-). Catalysed by dihydroxycyclohexadiene carboxylate dehydrogenase: lvr_2.

Further reactions
p-Tolualdehyde => Toluate. p-Tolualdehyde + NADP+ + H2O <=> Toluate + NADPH + H+ (R05289, EC 1.2.1.28). Catalysed by benzaldehyde dehydrogenase (NAD): xylC (NCTC13098_03887).
2-Methylbenzaldehyde => o-Toluate. 2-Methylbenzaldehyde + NADP+ + H2O <=> o-Toluate + NADPH + H+ (R05663, EC 1.2.1.28). Catalysed by benzaldehyde dehydrogenase (NAD): xylC.
3-Methylbenzaldehyde => m-Methylbenzoate. 3-Methylbenzaldehyde + NADP+ + H2O <=> m-Methylbenzoate + NADPH + H+ (R05664, EC 1.2.1.28). Catalysed by benzaldehyde dehydrogenase (NAD): xylC.
2-Hydroxy-5-methyl-cis,cis-muconate <=> 2-Oxo-5-methyl-cis-muconate (R05389, EC 5.3.2.6). Catalysed by 4-oxalocrotonate tautomerase: pptA (NCTC13098_03839).
2-Hydroxy-5-methyl-cis,cis-muconic semialdehyde => 2-Hydroxy-cis-hex-2,4-dienoate. 2-Hydroxy-5-methyl-cis,cis-muconic semialdehyde + H2O <=> Formate + 2-Hydroxy-cis-hex-2,4-dienoate (R05865, EC 3.7.1.9). Catalysed by 2-hydroxymuconate-semialdehyde hydrolase: xylF_2 (NCTC13098_00853).
Toluate => cis-1,2-Dihydroxy-4-methylcyclohexa-3,5-diene-1-carboxylate. Toluate + Oxygen + NADPH + H+ <=> cis-1,2-Dihydroxy-4-methylcyclohexa-3,5-diene-1-carboxylate + NADP+ (R05291, EC 1.14.12.-). Catalysed by benzoate/toluate 1,2-dioxygenase subunit alpha: cbdA; benzoate/toluate 1,2-dioxygenase subunit beta: cbdB; benzoate/toluate 1,2-dioxygenase reductase component: benC.
cis-1,2-Dihydroxy-4-methylcyclohexa-3,5-diene-1-carboxylate => 4-Methylcatechol. cis-1,2-Dihydroxy-4-methylcyclohexa-3,5-diene-1-carboxylate + NADP+ <=> 4-Methylcatechol + CO2 + NADPH + H+ (R05293, EC 1.3.1.67). Catalysed by dihydroxycyclohexadiene carboxylate dehydrogenase: lvr_2.

Modules complete in this genome
Benzoate degradation, benzoate => catechol / methylbenzoate => methylcatechol (M00551)
